Organism: Chryseobacterium taiwanense. Proteins placed by automatic annotation (unreviewed entries).

Member: dTDP-4-dehydrorhamnose 3,5-epimerase (EC 5.1.3.13). Genes: RM51_07195 (A0A0B4D9T9)
  dTDP-4-dehydro-6-deoxy-alpha-D-glucose = dTDP-4-dehydro-beta-L-rhamnose [RHEA:16969]
Member: dTDP-4-dehydrorhamnose reductase (EC 1.1.1.133). Genes: RM51_07065 (A0A0B4CQB0), RM51_12220 (A0A0B4D6F9)
  dTDP-beta-L-rhamnose + NADP(+) = dTDP-4-dehydro-beta-L-rhamnose + NADPH + H(+) [RHEA:21796]

Pathway: dTDP-L-rhamnose biosynthesis (carbohydrate biosynthesis) in Chryseobacterium taiwanense.
